Pathway: Caprolactam degradation - Brachybacterium saurashtrense
KEGG pathway bsau00930
Organism: Brachybacterium saurashtrense (Prokaryotes > Bacteria > Actinomycetota > Brachybacterium)
Projected from a reference pathway through KEGG orthologs, so not all of it need apply to this organism.
Class: Metabolism > Xenobiotics biodegradation and metabolism

[Reactions]
- epsilon-Caprolactone => 6-Hydroxyhexanoic acid. epsilon-Caprolactone + H2O <=> 6-Hydroxyhexanoic acid (R03751, EC 3.1.1.17, 3.1.1.83). Catalysed by gluconolactonase: DWV08_16510; epsilon-lactone hydrolase: DWV08_00605, DWV08_15640.
